Pyridoxal 5'-phosphate salvage in Ruegeria marina

Class: Cofactor metabolism. Proteins placed by automatic annotation (unreviewed entries).

Sub-pathway: pyridoxal 5'-phosphate from pyridoxine 5'-phosphate
Step 1 of 1: pyridoxal 5'-phosphate synthase (EC 1.4.3.5). Genes: pdxH (SAMN04488239_101231, A0A1G6IZD7)
  pyridoxine 5'-phosphate + O2 = pyridoxal 5'-phosphate + H2O2 [RHEA:15149]
  pyridoxamine 5'-phosphate + O2 + H2O = pyridoxal 5'-phosphate + H2O2 + NH4(+) [RHEA:15817]
